Pathway: endoplasmic reticulum stress  - the unfolded protein response pathway
Species: Rattus rattus
Database: Rat Genome Database Pathway Ontology annotations
Description: Inhibition of protein folding or its disruption by mutant proteins in the endoplasmic reticulum triggers a signal transduction response known as the unfolded protein response (UPR). The UPR increases the biosynthetic capacity while decreasing the biosynthetic burden of the secretory pathway through up- and downregulation of gene expression.
Identifier: PW:0000379
Parent terms: is a stress response pathway
Evidence codes: ISO sequence orthology

Genes annotated directly (11):
- Atf4 (activating transcription factor 4): ISO PMID:22733998
- Atf6 (activating transcription factor 6): ISO PMID:22733998
- Creb3 (cAMP responsive element binding protein 3): ISO PMID:22733998
- Creb3l1 (cAMP responsive element binding protein 3 like 1): ISO PMID:22733998
- Creb3l2 (cAMP responsive element binding protein 3 like 2): ISO PMID:22733998
- Creb3l3 (cAMP responsive element binding protein 3 like 3): ISO PMID:22733998
- Creb3l4 (cAMP responsive element binding protein 3 like 4): ISO PMID:22733998
- Eif2a (eukaryotic translation initiation factor 2A): ISO PMID:22733998
- Eif2ak3 (eukaryotic translation initiation factor 2 alpha kinase 3): ISO PMID:22733998
- Ern1 (endoplasmic reticulum to nucleus signaling 1): ISO PMID:22733998
- Xbp1 (X-box binding protein 1): ISO PMID:22733998
